# Vesicle trafficking > post-Golgi trafficking > clathrin coated vesicle (CCV) machinery > AP-4 vacuole cargo adaptor complex > small subunit sigma (AP4S)

Organism: Brassica rapa
Source: MapMan bin assignment (PLAZA 5.0)

Genes assigned to this bin (2):
- BraA07t27892Z
- BraA09t36905Z

Identifier: 22.3.1.5.4
Parent bin: Vesicle trafficking > post-Golgi trafficking > clathrin coated vesicle (CCV) machinery > AP-4 vacuole cargo adaptor complex
